Organism: Yoonia litorea. Proteins placed by automatic annotation (unreviewed entries).

Sub-pathway: alpha-ribazole from 5,6-dimethylbenzimidazole
Step 1 of 2: nicotinate-nucleotide--dimethylbenzimidazole phosphoribosyltransferase (EC 2.4.2.21). Genes: cobT (SAMN05444714_1754, A0A1I6MGC2)
  5,6-dimethylbenzimidazole + nicotinate beta-D-ribonucleotide = alpha-ribazole 5'-phosphate + nicotinate + H(+) [RHEA:11196]

Pathway: alpha-ribazole biosynthesis (nucleoside biosynthesis) in Yoonia litorea.
